Tyrosine, Tryptophan, and Phenylalanine Metabolism in Macrococcus canis KM45013
Subsystem of EMBL GEMs Macrococcus canis KM45013, a genome-scale metabolic model of Macrococcus canis KM45013. It holds 18 reactions and 12 genes.
The model file names no subsystems; reactions are grouped by the subsystem or pathway that their identifiers have in BiGG, VMH, KEGG or MetaCyc, so a group may be only a fragment of its pathway.

- D-Erythrose 4-phosphate + H2O + Phosphoenolpyruvate => 2-Dehydro-3-deoxy-D-arabino-heptonate 7-phosphate + Phosphate in the cytosol. 3-deoxy-D-arabino-heptulosonate 7-phosphate synthetase (EC 2.5.1.54), encoded by MCCS_RS08805 [WP_086043008_1].
- 2-Dehydro-3-deoxy-D-arabino-heptonate 7-phosphate => 3-Dehydroquinate + Phosphate in the cytosol. 3-dehydroquinate synthase (EC 4.2.3.4), encoded by MCCS_RS06350 [WP_086042583_1].
- 3-Dehydroquinate => 3-Dehydroshikimate + H2O in the cytosol. 3-dehydroquinate dehydratase, irreversible (EC 4.2.1.10), encoded by aroD [WP_086042061_1].
- 3-Dehydroshikimate + H+ + NADPH <=> NADP+ + Shikimate in the cytosol. Shikimate dehydrogenase (EC 1.1.1.282), encoded by aroE [WP_086042792_1].
- ATP + Shikimate => ADP + H+ + Shikimate 5-phosphate in the cytosol. Shikimate kinase (EC 2.7.1.71), encoded by MCCS_RS06690 [WP_086042649_1].
- Phosphoenolpyruvate + Shikimate 5-phosphate <=> 5-O-(1-Carboxyvinyl)-3-phosphoshikimate + Phosphate in the cytosol. 3-phosphoshikimate 1-carboxyvinyltransferase (EC 2.5.1.19), encoded by WP_086042582.1.
- 5-O-(1-Carboxyvinyl)-3-phosphoshikimate => Chorismate + Phosphate in the cytosol. Chorismate synthase (EC 4.2.3.5), encoded by aroC [WP_086042584_1].
- Chorismate + L-Glutamine => Anthranilate + L-Glutamate + H+ + Pyruvate in the cytosol. Anthranilate synthase (EC 4.1.3.27), encoded by MCCS_RS03240 [WP_086041996_1].
- Anthranilate + 5-Phospho-alpha-D-ribose 1-diphosphate => Diphosphate + N-(5-Phospho-D-ribosyl)anthranilate in the cytosol. Anthranilate phosphoribosyltransferase (EC 2.4.2.18), encoded by MCCS_RS03240 [WP_086041996_1].
- N-(5-Phospho-D-ribosyl)anthranilate => 1-(2-Carboxyphenylamino)-1-deoxy-D-ribulose 5-phosphate in the cytosol. Phosphoribosylanthranilate isomerase (irreversible) (EC 5.3.1.24), no gene assigned.
- 1-(2-Carboxyphenylamino)-1-deoxy-D-ribulose 5-phosphate + H+ => C'-(3-Indolyl)-glycerol 3-phosphate + CO2 + H2O in the cytosol. Indole-3-glycerol-phosphate synthase (EC 4.1.1.48), encoded by MCCS_RS03240 [WP_086041996_1].
- C'-(3-Indolyl)-glycerol 3-phosphate + L-Serine => Glyceraldehyde 3-phosphate + H2O + L-Tryptophan in the cytosol. Tryptophan synthase (indoleglycerol phosphate) (EC 4.2.1.20), no gene assigned.
- 2-Oxoglutarate + L-Phenylalanine <=> L-Glutamate + Phenylpyruvate in the cytosol. Phenylalanine transaminase (EC 2.6.1.9), encoded by hisC [WP_086042006_1] or MCCS_RS10640 [WP_086043323_1].
- 2-Oxoglutarate + L-Tyrosine <=> 3-(4-Hydroxyphenyl)pyruvate + L-Glutamate in the cytosol. Tyrosine transaminase (EC 2.6.1.1, 2.6.1.5, 2.6.1.57), encoded by hisC [WP_086042006_1] or MCCS_RS10640 [WP_086043323_1].
- Chorismate => Prephenate in the cytosol. Chorismate mutase (EC 5.4.99.5), encoded by WP_086042830.1 or MCCS_RS08805 [WP_086043008_1].
- NAD+ + Prephenate => 3-(4-Hydroxyphenyl)pyruvate + CO2 + NADH in the cytosol. Prephenate dehydrogenase (EC 1.3.1.12), no gene assigned.
- H+ + Prephenate => CO2 + H2O + Phenylpyruvate in the cytosol. Prephenate dehydratase (EC 4.2.1.91), no gene assigned.
- H+ + Indolepyruvate <=> CO2 + Indole 3 acetaldehyde in the cytosol. Indole 3 pyruvate decarboxylase (EC 4.1.1.74), encoded by MCCS_RS08390 [WP_086042931_1].